# Ubiquitin mediated proteolysis - Pelodiscus sinensis (Chinese soft-shelled turtle)
KEGG pathway pss04120
Organism: Pelodiscus sinensis (Chinese soft-shelled turtle) (Eukaryotes > Animals > Reptiles > Testudines)
Genes are placed on KEGG's reference pathway by orthology. The organism may not use every step.
Class: Genetic Information Processing > Folding, sorting and degradation

Protein ubiquitination plays an important role in eukaryotic cellular processes. It mainly functions as a signal for 26S proteasome dependent protein degradation. The addition of ubiquitin to proteins being degraded is performed by a reaction cascade consisting of three enzymes, named E1 (ubiquitin activating enzyme), E2 (ubiquitin conjugating enzyme), and E3 (ubiquitin ligase). Each E3 has specificity to its substrate, or proteins to be targeted by ubiquitination. Many E3s are discovered in eukaryotes and they are classified into four types: HECT type, U-box type, single RING-finger type, and multi-subunit RING-finger type. Multi-subunit RING-finger E3s are exemplified by cullin-Rbx E3s and APC/C. They consist of a RING-finger-containing subunit (RBX1 or RBX2) that functions to bind E2s, a scaffold-like cullin molecule, adaptor proteins, and a target recognizing subunit that binds substrates.

Genes
  UBE2R2 (102450957): ubiquitin-conjugating enzyme E2 R2 isoform X1 [K02207; EC 2.3.2.23]
  CDC34 (102459576): ubiquitin-conjugating enzyme E2 R1 [K02207; EC 2.3.2.23]
  102457923: ubiquitin [K02927]
  UBA52 (102463106): ubiquitin-60S ribosomal protein L40 isoform X1 [K02927]
  RPS27A (102461945): ubiquitin-40S ribosomal protein S27a [K02977]
  SKP1 (102446427): S-phase kinase-associated protein 1 [K03094]
  TRAF6 (102463398): TNF receptor-associated factor 6 [K03175; EC 2.3.2.27]
  UBA1 (102447270): ubiquitin-like modifier-activating enzyme 1 [K03178; EC 6.2.1.45]
  CUL1 (102452815): cullin-1 [K03347]
  ANAPC1 (102450690): LOW QUALITY PROTEIN: anaphase-promoting complex subunit 1 [K03348]
  ANAPC2 (102457983): anaphase-promoting complex subunit 2 isoform X1 [K03349]
  CDC27 (102452750): cell division cycle protein 27 homolog isoform X1 [K03350]
  ANAPC4 (102445946): anaphase-promoting complex subunit 4 isoform X1 [K03351]
  ANAPC5 (102446802): anaphase-promoting complex subunit 5 [K03352]
  CDC16 (102448777): cell division cycle protein 16 homolog isoform X1 [K03353]
  ANAPC7 (102461361): anaphase-promoting complex subunit 7 [K03354]
  CDC23 (102456466): cell division cycle protein 23 homolog [K03355]
  ANAPC10 (102460465): anaphase-promoting complex subunit 10 isoform X1 [K03357]
  ANAPC11 (102453892): anaphase-promoting complex subunit 11 [K03358]
  CDC26 (102447322): anaphase-promoting complex subunit CDC26 [K03359]
  BTRC (102449762): F-box/WD repeat-containing protein 1A isoform X1 [K03362]
  FBXW11 (102460007): F-box/WD repeat-containing protein 11 isoform X3 [K03362]
  CDC20 (102444727): cell division cycle protein 20 homolog [K03363]
  FZR1 (102452355): fizzy-related protein homolog isoform X1 [K03364]
  RBX1 (102451113): E3 ubiquitin-protein ligase RBX1 [K03868; EC 2.3.2.32]
  CUL3 (102451845): cullin-3 [K03869]
  CUL2 (102446788): cullin-2 isoform X1 [K03870]
  VHL (102455661): von Hippel-Lindau disease tumor suppressor [K03871]
  ELOC (102444242): elongin-C [K03872]
  SKP2 (102445640): S-phase kinase-associated protein 2 isoform X1 [K03875]
  MAP3K1 (102463619): mitogen-activated protein kinase kinase kinase 1 isoform X1 [K04416; EC 2.7.11.25]
  SIAH1 (102454051): E3 ubiquitin-protein ligase SIAH1 isoform X1 [K04506; EC 2.3.2.27]
  UBE2L3 (102445519): ubiquitin-conjugating enzyme E2 L3 isoform X1 [K04552; EC 2.3.2.23]
  102448023: ubiquitin-conjugating enzyme E2 L3 [K04552; EC 2.3.2.23]
  UBE2L6 (102463677): ubiquitin/ISG15-conjugating enzyme E2 L6 [K04552; EC 2.3.2.23]
  UBE2J2 (102445740): ubiquitin-conjugating enzyme E2 J2 [K04554; EC 2.3.2.23]
  UBE2G2 (102462840): ubiquitin-conjugating enzyme E2 G2 [K04555; EC 2.3.2.23]
  PRKN (102451562): E3 ubiquitin-protein ligase parkin [K04556; EC 2.3.2.31]
  UBE2K (102456301): ubiquitin-conjugating enzyme E2 K [K04649; EC 2.3.2.23]
  SMURF2 (102457226): E3 ubiquitin-protein ligase SMURF2 isoform X1 [K04678; EC 2.3.2.26]
  SMURF1 (102458872): E3 ubiquitin-protein ligase SMURF1 [K04678; EC 2.3.2.26]
  SOCS1 (102443510): suppressor of cytokine signaling 1 [K04694]
  102460336: suppressor of cytokine signaling 1-like [K04694]
  SOCS3 (102446993): suppressor of cytokine signaling 3 [K04696]
  142825590: suppressor of cytokine signaling 3 [K04696]
  PIAS1 (102451767): E3 SUMO-protein ligase PIAS1 [K04706; EC 2.3.2.-]
  CBL (102450818): LOW QUALITY PROTEIN: E3 ubiquitin-protein ligase CBL [K04707; EC 2.3.2.27]
  XIAP (102449987): E3 ubiquitin-protein ligase XIAP [K04725; EC 2.3.2.27]
  WWP2 (102453914): NEDD4-like E3 ubiquitin-protein ligase WWP2 [K05630; EC 2.3.2.26]
  ITCH (102444318): LOW QUALITY PROTEIN: E3 ubiquitin-protein ligase Itchy homolog [K05632; EC 2.3.2.26]
  WWP1 (102448686): NEDD4-like E3 ubiquitin-protein ligase WWP1 isoform X2 [K05633; EC 2.3.2.26]
  MDM2 (102447336): E3 ubiquitin-protein ligase Mdm2 [K06643; EC 2.3.2.27]
  UBE2C (102462252): ubiquitin-conjugating enzyme E2 C-like [K06688; EC 2.3.2.23]
  UBE2D2 (102452258): ubiquitin-conjugating enzyme E2 D2 [K06689; EC 2.3.2.23]
  UBE2D1 (102454169): ubiquitin-conjugating enzyme E2 D1 [K06689; EC 2.3.2.23]
  UBE2D3 (102456548): ubiquitin-conjugating enzyme E2 D3 isoform X1 [K06689; EC 2.3.2.23]
  RHOBTB1 (102448449): rho-related BTB domain-containing protein 1 isoform X3 [K07868]
  RHOBTB2 (102459279): LOW QUALITY PROTEIN: rho-related BTB domain-containing protein 2 [K07868]
  MID1 (102449757): E3 ubiquitin-protein ligase Midline-1 isoform X1 [K08285; EC 2.3.2.27]
  UBC (102444875): polyubiquitin-C [K08770]
  UBB (102448158): polyubiquitin-B isoform X1 [K08770]
  STUB1 (102444299): E3 ubiquitin-protein ligase CHIP [K09561; EC 2.3.2.27]
  PML (102454618): protein PML [K10054; EC 2.3.2.-]
  102455550: E3 SUMO-protein ligase PML [K10054; EC 2.3.2.-]
  FBXO2 (102446071): F-box only protein 2 [K10099]
  DDB2 (102461762): DNA damage-binding protein 2 isoform X2 [K10140]
  COP1 (102450470): E3 ubiquitin-protein ligase COP1 isoform X1 [K10143; EC 2.3.2.27]
  RCHY1 (102452832): RING finger and CHY zinc finger domain-containing protein 1 [K10144; EC 2.3.2.27]
  RRP8 (102454662): ribosomal RNA-processing protein 8 [K10260]
  FBXW7 (102459986): F-box/WD repeat-containing protein 7 isoform X1 [K10260]
  106731887: LOW QUALITY PROTEIN: F-box/WD repeat-containing protein 7-like [K10260]
  FBXW8 (102446942): F-box/WD repeat-containing protein 8 [K10264]
  FBXO4 (102461465): F-box only protein 4 [K10291]
  KLHL13 (102455679): kelch-like protein 13 isoform X1 [K10447]
  102455913: kelch-like protein 13 [K10447]
  ERCC8 (102457490): DNA excision repair protein ERCC-8 isoform X1 [K10570]
  DET1 (102460324): LOW QUALITY PROTEIN: DET1 homolog [K10571]
  UBE2A (102455695): ubiquitin-conjugating enzyme E2 A [K10573; EC 2.3.2.23]
  UBE2B (102445549): ubiquitin-conjugating enzyme E2 B isoform X1 [K10574; EC 2.3.2.23]
  UBE2G1 (102445279): ubiquitin-conjugating enzyme E2 G1 [K10575; EC 2.3.2.23]
  UBE2H (102449046): ubiquitin-conjugating enzyme E2 H [K10576; EC 2.3.2.23]
  UBE2I (102461160): SUMO-conjugating enzyme UBC9 [K10577]
  UBE2J1 (102463764): ubiquitin-conjugating enzyme E2 J1 isoform X1 [K10578; EC 2.3.2.23]
  UBE2M (102462380): NEDD8-conjugating enzyme Ubc12 [K10579; EC 2.3.2.34]
  UBE2N (102460635): ubiquitin-conjugating enzyme E2 N [K10580; EC 2.3.2.23]
  UBE2O (102464036): (E3-independent) E2 ubiquitin-conjugating enzyme isoform X1 [K10581; EC 2.3.2.24]
  UBE2Q2 (102446367): ubiquitin-conjugating enzyme E2 Q2 isoform X1 [K10582; EC 2.3.2.23]
  UBE2Q1 (102449957): ubiquitin-conjugating enzyme E2 Q1 [K10582; EC 2.3.2.23]
  UBE2QL1 (102452651): ubiquitin-conjugating enzyme E2Q-like protein 1 [K10582; EC 2.3.2.23]
  UBE2U (102455734): ubiquitin-conjugating enzyme E2 U isoform X1 [K10584; EC 2.3.2.23]
  UBE2Z (102449290): ubiquitin-conjugating enzyme E2 Z [K10585; EC 2.3.2.23]
  BIRC6 (102458066): baculoviral IAP repeat-containing protein 6 [K10586; EC 2.3.2.23]
  UBE3A (102460557): ubiquitin-protein ligase E3A isoform X1 [K10587; EC 2.3.2.26]
  UBE3B (102460519): ubiquitin-protein ligase E3B [K10588; EC 2.3.2.26]
  UBE3C (102463257): ubiquitin-protein ligase E3C [K10589; EC 2.3.2.26]
  TRIP12 (102458825): E3 ubiquitin-protein ligase TRIP12 isoform X1 [K10590; EC 2.3.2.26]
  NEDD4 (102451617): LOW QUALITY PROTEIN: E3 ubiquitin-protein ligase NEDD4 [K10591; EC 2.3.2.26]
  UBR5 (102457957): E3 ubiquitin-protein ligase UBR5 [K10593; EC 2.3.2.26]
  HERC2 (102456019): E3 ubiquitin-protein ligase HERC2 [K10595; EC 2.3.2.26]
  UBE4A (102463884): ubiquitin conjugation factor E4 A isoform X1 [K10596; EC 2.3.2.27]
  UBE4B (102456398): ubiquitin conjugation factor E4 B isoform X1 [K10597; EC 2.3.2.27]
  PPIL2 (102455018): peptidyl-prolyl cis-trans isomerase-like 2 [K10598; EC 5.2.1.8]
  PRPF19 (102444163): pre-mRNA-processing factor 19 [K10599; EC 2.3.2.27]
  UBOX5 (102461624): RING finger protein 37 [K10600; EC 2.3.2.27]
  SYVN1 (102457760): E3 ubiquitin-protein ligase synoviolin isoform X1 [K10601; EC 2.3.2.27]
  NHLRC1 (102443974): E3 ubiquitin-protein ligase NHLRC1 [K10602; EC 2.3.2.27]
  AIRE (102449253): autoimmune regulator isoform X1 [K10603]
  MGRN1 (102445255): E3 ubiquitin-protein ligase MGRN1 isoform X1 [K10604; EC 2.3.2.27]
  BRCA1 (102444617): breast cancer type 1 susceptibility protein isoform X2 [K10605; EC 2.3.2.27]
  FANCL (102462428): E3 ubiquitin-protein ligase FANCL [K10606; EC 2.3.2.27]
  TRIM32 (102447668): E3 ubiquitin-protein ligase TRIM32 [K10607; EC 2.3.2.27]
  TRIM37 (102462735): E3 ubiquitin-protein ligase TRIM37 isoform X1 [K10608; EC 2.3.2.27]
  CUL4B (102451715): cullin-4B isoform X3 [K10609]
  CUL4A (102462888): cullin-4A [K10609]
  DDB1 (102445355): DNA damage-binding protein 1 [K10610]
  RNF7 (102444285): RING-box protein 2 [K10611]
  CUL5 (102463394): cullin-5 [K10612]
  HERC3 (102463931): probable E3 ubiquitin-protein ligase HERC3 [K10614; EC 2.3.2.26]
  HERC4 (102445819): probable E3 ubiquitin-protein ligase HERC4 isoform X1 [K10615; EC 2.3.2.26]
  SAE1 (102444060): SUMO-activating enzyme subunit 1 [K10684; EC 6.2.1.45]
  UBA2 (102460127): SUMO-activating enzyme subunit 2 [K10685; EC 6.2.1.45]
  UBA3 (102448642): NEDD8-activating enzyme E1 catalytic subunit [K10686; EC 6.2.1.64]
  UBE2F (102452238): NEDD8-conjugating enzyme UBE2F isoform X2 [K10687; EC 2.3.2.34]
  UBE2W (102443519): ubiquitin-conjugating enzyme E2 W isoform X5 [K10688; EC 2.3.2.23, 2.3.2.25]
  UBA6 (102461657): ubiquitin-like modifier-activating enzyme 6 [K10699; EC 6.2.1.45]
  ANAPC13 (102443963): anaphase-promoting complex subunit 13 [K12456]
  NEDD4L (102459538): E3 ubiquitin-protein ligase NEDD4-like isoform X1 [K13305; EC 2.3.2.26]
  BIRC2 (102448753): inhibitor of apoptosis protein [K16060]
  BIRC7 (102455419): baculoviral IAP repeat-containing protein 7 [K16061]
  PIAS2 (102460727): E3 SUMO-protein ligase PIAS2 isoform X8 [K16063; EC 2.3.2.-]
  PIAS3 (102458985): E3 SUMO-protein ligase PIAS3 isoform X1 [K16064; EC 2.3.2.-]
  PIAS4 (102454677): E3 SUMO-protein ligase PIAS4 isoform X1 [K16065; EC 2.3.2.27]
  UBE2E1 (102450046): ubiquitin-conjugating enzyme E2 E1 [K20217; EC 2.3.2.23]
  102450669: ubiquitin-conjugating enzyme E2 E2 [K20217; EC 2.3.2.23]
  UBE2E3 (102451821): ubiquitin-conjugating enzyme E2 E3 isoform X1 [K20217; EC 2.3.2.23]
  CBLB (102454526): E3 ubiquitin-protein ligase CBL-B isoform X1 [K22517; EC 2.3.2.27]
  ANAPC15 (102448757): anaphase-promoting complex subunit 15 isoform X1 [K25228]
  ANAPC16 (102453354): anaphase-promoting complex subunit 16 [K25229]
